Urea degradation in Mucilaginibacter paludis DSM 18603

Class: Nitrogen metabolism. Proteins placed by automatic annotation (unreviewed entries).

Sub-pathway: CO(2) and NH(3) from urea (urease route)
Step 1 of 1: urease (EC 3.5.1.5). Genes: ureC (Mucpa_6416, H1Y7Y3), ureB (Mucpa_6417, H1Y7Y4), ureA (Mucpa_6420, H1Y7Y7)
  urea + 2 H2O + H(+) = hydrogencarbonate + 2 NH4(+) [RHEA:20557]
